Organism: Cyphomyrmex costatus. Proteins placed by automatic annotation (unreviewed entries).

Other members. Genes: ALC62_13987 (A0A151I9R4), ALC62_03582 (A0A151IL80)

Pathway: protein neddylation (protein modification) in Cyphomyrmex costatus.
